Organism: Rattus norvegicus (translated from human by orthology)
Evidence: text mining, prediction, high-throughput screens or automatic expansion of pathway diagrams; not curated as such by hand

Text-mined or predicted regulation:
1. Transcription factors without a cited paper, each regulates transcription of [this gene product]: A0A8I5ZMQ8, Egr1, Ets1, Fos, Foxa1, Gata3, Hnf4a, Mitf, Prdm14, Runx1, Tfap2c [PAZAR, DoRothEA confidence D]; Atf3, Max, Yy1 [ENCODE-proximal]; Esr1 [ENCODE-proximal, PAZAR, ReMap, DoRothEA confidence B]; Esrra [ReMap, DoRothEA confidence D]; Srebf1 [ENCODE-proximal, ReMap, DoRothEA confidence D]; Usf2 [ENCODE-proximal, HOCOMOCO, ReMap, DoRothEA confidence C]

Target: Zbtb40
Identifier: D4A365